EMBL GEMs Curtobacterium pusillum AA3: Cysteine Metabolism
Organism: Curtobacterium pusillum AA3
11 reactions and 9 genes.
The model file names no subsystems; reactions are grouped by the subsystem or pathway that their identifiers have in BiGG, VMH, KEGG or MetaCyc, so a group may be only a fragment of its pathway.

1. Alanyl aminopeptidase (cys-gly), EC 3.4.13.18
   Cys-Gly + H2O => L-Cysteine + Glycine  (cytosol)
   Genes: WP_079235867.1 or WP_079236663.1 or WP_079238547.1

2. Cysteine synthase  Thiosulfate, EC 2.5.1.47, 2.5.1.49, 4.2.99.8
   O-Acetyl-L-serine + Reduced thioredoxin + Thiosulfate <=> Acetate + L-Cysteine + H+ + Sulfite + Oxidized thioredoxin  (cytosol)
   Genes: WP_079236700.1

3. Cysteine desulfurase
   L-Cysteine => L-Alanine + Sulfur  (cytosol)
   Genes: WP_079236663.1

4. Sulfate adenyltransferase, EC 2.7.7.4
   ATP + GTP + H2O + Sulfate => Adenosine 5'-phosphosulfate + GDP + Phosphate + Diphosphate  (cytosol)
   Genes: WP_079237384.1

5. Adenylyl-sulfate kinase, EC 2.7.1.25
   Adenosine 5'-phosphosulfate + ATP => ADP + H+ + 3'-Phosphoadenylyl sulfate  (cytosol)
   Genes: WP_079238035.1

6. Phosphoadenylyl-sulfate reductase (thioredoxin), EC 1.8.4.8
   3'-Phosphoadenylyl sulfate + Reduced thioredoxin => 2 H+ + Adenosine 3',5'-bisphosphate + Sulfite + Oxidized thioredoxin  (cytosol)
   Genes: WP_022832611.1

7. 3',5'-bisphosphate nucleotidase, EC 3.1.3.7
   H2O + Adenosine 3',5'-bisphosphate => AMP + Phosphate  (cytosol)

8. Serine O-acetyltransferase, EC 2.3.1.30
   Acetyl-CoA + L-Serine <=> O-Acetyl-L-serine + CoA  (cytosol)
   Genes: WP_079236699.1

9. Cysteine synthase, EC 2.5.1.65
   O-Acetyl-L-serine + Hydrogen sulfide => Acetate + L-Cysteine + H+  (cytosol)
   Genes: WP_079236700.1

10. Cysteine synthase, EC 2.5.1.47, 2.5.1.65
   O-Acetyl-L-serine + Hydrogen sulfide => Acetate + L-Cysteine  (cytosol)
   Genes: WP_079236700.1

11. O-acetyl-L-serine sulfhydrylase, EC 2.5.1.47
   O-Acetyl-L-serine + Thiosulfate => Acetate + S-Sulfo-L-cysteine  (cytosol)
   Genes: WP_079236700.1 or WP_079239396.1